Organism: Halomonas elongata DSM 2581. Proteins placed by automatic annotation (unreviewed entries).

Sub-pathway: phosphatidylethanolamine from CDP-diacylglycerol
Step 2 of 2: phosphatidylserine decarboxylase (EC 4.1.1.65). Genes: psd (HELO_1729, E1V850)
  a 1,2-diacyl-sn-glycero-3-phospho-L-serine + H(+) = a 1,2-diacyl-sn-glycero-3-phosphoethanolamine + CO2 [RHEA:20828]

Pathway: phosphatidylethanolamine biosynthesis (phospholipid metabolism) in Halomonas elongata DSM 2581.
